Fatty acid biosynthesis in Nocardia asteroides NBRC 15531

Class: Lipid metabolism. Proteins placed by automatic annotation (unreviewed entries).

Member: beta-ketoacyl-[acyl-carrier-protein] synthase III (EC 2.3.1.180). Genes: fabH (NCAST_20_01100, U5E425)
  malonyl-[ACP] + acetyl-CoA + H(+) = 3-oxobutanoyl-[ACP] + CO2 + CoA [RHEA:12080]
Member: biotin carboxylase (EC 6.3.4.14). Genes: accC (NCAST_32_00430, U5EGP3)
  N(6)-biotinyl-L-lysyl-[protein] + hydrogencarbonate + ATP = N(6)-carboxybiotinyl-L-lysyl-[protein] + ADP + phosphate + H(+) [RHEA:13501]
Other members. Genes: acpP (NCAST_34_05460, U5EBB5), bcsA (NCAST_21_01620, U5ECS9), acpP (NCAST_32_01370, U5EEB5), NCAST_32_00400 (U5EGP8), bcsA (NCAST_32_07860, U5EMJ4)
